A KEGG organism pathway
Organism: Silicimonas algicola (Prokaryotes > Bacteria > Alphaproteobacteria > Silicimonas)
Projected from a reference pathway through KEGG orthologs, so not all of it need apply to this organism.

[Genes]
- EF888_07830: long-chain fatty acid--CoA ligase [K01897; EC 6.2.1.3]
- EF888_18750: NAD(+) diphosphatase [K03426; EC 3.6.1.22]
- EF888_19190: decarboxylase [K01578; EC 4.1.1.9]
- EF888_06785: aminotransferase class V-fold PLP-dependent enzyme [K00830; EC 2.6.1.44, 2.6.1.45, 2.6.1.51]
- EF888_14075: aminotransferase class V-fold PLP-dependent enzyme [K00830; EC 2.6.1.44, 2.6.1.45, 2.6.1.51]
- EF888_00090: NADP-dependent isocitrate dehydrogenase [K00031; EC 1.1.1.42]
- EF888_07605: NADP-dependent isocitrate dehydrogenase [K00031; EC 1.1.1.42]
- EF888_14760: hydroxymethylglutaryl-CoA lyase [K01640; EC 4.1.3.4]
- EF888_15015: hydroxymethylglutaryl-CoA lyase [K01640; EC 4.1.3.4]
- EF888_11380: catalase [K03781; EC 1.11.1.6]
- EF888_10185: superoxide dismutase [K04564; EC 1.15.1.1]

This pathway is Peroxisome - Silicimonas algicola.
KEGG pathway salo04146
Class: Cellular Processes > Transport and catabolism
